Clusters of the STRING functional association network
Organism: Aegilops tauschii
Each line gives the genes, then the name.

A0A452YSR8 (Magnesium transporter); A0A453B6T1 (RRM domain-containing protein); A0A453BTY0 (Probable magnesium transporter); A0A453CX79 (F-box domain-containing protein); A0A453DMG8 (Probable magnesium transporter); A0A453G1N1 (Probable magnesium transporter); A0A453G7J4 (Probable magnesium transporter); A0A453G985 (Magnesium transporter); A0A453H366 (Magnesium transporter); A0A453HJZ4 (Probable magnesium transporter); A0A453J6A2 (AAI domain-containing protein); A0A453JCW6 (GLTP domain-containing protein); A0A453KG80 (Uncharacterized protein); A0A453LRU9 (Magnesium transporter); A0A453NUF7 (Probable magnesium transporter); A0A453NYJ3 (Probable magnesium transporter); A0A453RV17 (LETM1 domain-containing protein); A0A453S3N5 (GLTP domain-containing protein); A0A453S6U8 (Uncharacterized protein); A0A453SH05 (Uncharacterized protein); A0A453T4S9 (Magnesium transporter); A0A453T7Z4 (Probable magnesium transporter) -> Magnesium ion transmembrane transport, and Glycolipid transfer protein domain
A0A453B6T1 (RRM domain-containing protein); A0A453BTY0 (Probable magnesium transporter); A0A453DMG8 (Probable magnesium transporter); A0A453G7J4 (Probable magnesium transporter); A0A453HJZ4 (Probable magnesium transporter); A0A453JCW6 (GLTP domain-containing protein); A0A453KG80 (Uncharacterized protein); A0A453NUF7 (Probable magnesium transporter); A0A453NYJ3 (Probable magnesium transporter); A0A453S3N5 (GLTP domain-containing protein); A0A453SH05 (Uncharacterized protein); A0A453T7Z4 (Probable magnesium transporter) -> Endosome, and Glycolipid transfer protein domain
A0A453BTY0 (Probable magnesium transporter); A0A453HJZ4 (Probable magnesium transporter); A0A453NUF7 (Probable magnesium transporter); A0A453S3N5 (GLTP domain-containing protein); A0A453SH05 (Uncharacterized protein) -> Endosome, and Glycolipid transfer protein domain
A0A453B6T1 (RRM domain-containing protein); A0A453DMG8 (Probable magnesium transporter); A0A453KG80 (Uncharacterized protein); A0A453NYJ3 (Probable magnesium transporter); A0A453T7Z4 (Probable magnesium transporter) -> Endosome, and Integral component of Golgi membrane
A0A452YSR8 (Magnesium transporter); A0A453CX79 (F-box domain-containing protein); A0A453G1N1 (Probable magnesium transporter); A0A453G985 (Magnesium transporter); A0A453H366 (Magnesium transporter); A0A453J6A2 (AAI domain-containing protein); A0A453LRU9 (Magnesium transporter); A0A453RV17 (LETM1 domain-containing protein); A0A453S6U8 (Uncharacterized protein); A0A453T4S9 (Magnesium transporter) -> Magnesium transporter MRS2-like, and LETM1/MDM38-like
A0A452YSR8 (Magnesium transporter); A0A453G985 (Magnesium transporter); A0A453H366 (Magnesium transporter); A0A453J6A2 (AAI domain-containing protein); A0A453RV17 (LETM1 domain-containing protein) -> Magnesium transporter MRS2-like, and LETM1/MDM38-like
A0A452XEN2 (NADH-ubiquinone oxidoreductase chain 3); A0A453DJM9 (Proton_antipo_M domain-containing protein); A0A453E7D3 (Uncharacterized protein); A0A453NSU6 (Uncharacterized protein); A0A453P258 (Proton_antipo_M domain-containing protein) -> Mixed, incl. NADH:ubiquinone oxidoreductase, subunit 1, conserved site, and NADH-ubiquinone oxidoreductase chain 4L/K
A0A453AYV4 (t-SNARE coiled-coil homology domain-containing protein); A0A453D0R3 (MATH domain-containing protein); A0A453DCT9 (Reticulon-like protein); A0A453EIW4 (Reticulon-like protein); A0A453I5L9 (Reticulon-like protein); A0A453N3S3 (START domain-containing protein) -> Reticulon, and Sec20
A0A452XFI6 (PPR_long domain-containing protein); A0A452XLG6 (Uncharacterized protein); A0A452Y867 (TLC domain-containing protein); A0A452YA75 (F-box domain-containing protein); A0A452Z1L3 (Uncharacterized protein); A0A452Z722 (Zinc_ribbon_15 domain-containing protein); A0A452ZE67 (Uncharacterized protein); A0A452ZVJ3 (Uncharacterized protein); A0A453A7P4 (Uncharacterized protein); A0A453AEY7 (Uncharacterized protein); A0A453BMH0 (Uncharacterized protein); A0A453CI28 (PG_binding_1 domain-containing protein); A0A453CW03 (BHLH domain-containing protein); A0A453CZ59 (DTW domain-containing protein); A0A453DJI2 (Uncharacterized protein); A0A453E1D8 (DUF1664 domain-containing protein); A0A453E2J0 (Uncharacterized protein); A0A453EV41 (TLC domain-containing protein); A0A453FQP6 (Uncharacterized protein); A0A453FY80 (DYW_deaminase domain-containing protein); A0A453GXQ9 (F-box domain-containing protein); A0A453II28 (Uncharacterized protein); A0A453IPW6 (Uncharacterized protein); A0A453IV34 (Uncharacterized protein); A0A453IVE2 (Uncharacterized protein); A0A453IVR1 (Uncharacterized protein); A0A453KB99 (DTW domain-containing protein); A0A453KBA1 (F-box domain-containing protein); A0A453KJU1 (Uncharacterized protein); A0A453L413 (Uncharacterized protein); A0A453L898 (SBP-type domain-containing protein); A0A453LH90 (HVA22-like protein); A0A453LJD3 (Uncharacterized protein); A0A453LQ20 (Uncharacterized protein); A0A453LXG8 (DYW_deaminase domain-containing protein); A0A453MGJ4 (Uncharacterized protein); A0A453NAN6 (DTW domain-containing protein); A0A453NSI3 (BHLH domain-containing protein); A0A453P2H2 (Uncharacterized protein); A0A453PFR9 (Phytocyanin domain-containing protein); A0A453PJY3 (Uncharacterized protein); A0A453QA60 (Uncharacterized protein); A0A453QIE1 (DYW_deaminase domain-containing protein); A0A453R6F8 (Uncharacterized protein); A0A453R9S9 (MACPF domain-containing protein); A0A453RQJ8 (Uncharacterized protein); A0A453RR61 (Uncharacterized protein); A0A453S8P3 (DTW domain-containing protein); A0A453SGR9 (Uncharacterized protein); A0A453SKW7 (Uncharacterized protein); A0A453SV07 (C3H1-type domain-containing protein); A0A453SVV3 (TLC domain-containing protein); A0A453SW05 (TLC domain-containing protein) -> Mixed, incl. Kelch repeat type 1, and DTW domain-containing protein DTWD2/TAPT
A0A452XFI6 (PPR_long domain-containing protein); A0A452Y867 (TLC domain-containing protein); A0A452YA75 (F-box domain-containing protein); A0A452Z1L3 (Uncharacterized protein); A0A452Z722 (Zinc_ribbon_15 domain-containing protein); A0A452ZE67 (Uncharacterized protein); A0A452ZVJ3 (Uncharacterized protein); A0A453A7P4 (Uncharacterized protein); A0A453AEY7 (Uncharacterized protein); A0A453BMH0 (Uncharacterized protein); A0A453CI28 (PG_binding_1 domain-containing protein); A0A453CW03 (BHLH domain-containing protein); A0A453DJI2 (Uncharacterized protein); A0A453E1D8 (DUF1664 domain-containing protein); A0A453E2J0 (Uncharacterized protein); A0A453EV41 (TLC domain-containing protein); A0A453FQP6 (Uncharacterized protein); A0A453FY80 (DYW_deaminase domain-containing protein); A0A453GXQ9 (F-box domain-containing protein); A0A453II28 (Uncharacterized protein); A0A453IPW6 (Uncharacterized protein); A0A453IV34 (Uncharacterized protein); A0A453IVE2 (Uncharacterized protein); A0A453IVR1 (Uncharacterized protein); A0A453KBA1 (F-box domain-containing protein); A0A453KJU1 (Uncharacterized protein); A0A453L413 (Uncharacterized protein); A0A453L898 (SBP-type domain-containing protein); A0A453LH90 (HVA22-like protein); A0A453LJD3 (Uncharacterized protein); A0A453LQ20 (Uncharacterized protein); A0A453LXG8 (DYW_deaminase domain-containing protein); A0A453MGJ4 (Uncharacterized protein); A0A453NSI3 (BHLH domain-containing protein); A0A453P2H2 (Uncharacterized protein); A0A453PFR9 (Phytocyanin domain-containing protein); A0A453PJY3 (Uncharacterized protein); A0A453QA60 (Uncharacterized protein); A0A453QIE1 (DYW_deaminase domain-containing protein); A0A453R6F8 (Uncharacterized protein); A0A453R9S9 (MACPF domain-containing protein); A0A453RQJ8 (Uncharacterized protein); A0A453RR61 (Uncharacterized protein); A0A453SGR9 (Uncharacterized protein); A0A453SKW7 (Uncharacterized protein); A0A453SV07 (C3H1-type domain-containing protein); A0A453SVV3 (TLC domain-containing protein); A0A453SW05 (TLC domain-containing protein) -> Mixed, incl. Kelch repeat type 1, and TLC domain-containing protein At5g14285-like
A0A452Y867 (TLC domain-containing protein); A0A452YA75 (F-box domain-containing protein); A0A452Z1L3 (Uncharacterized protein); A0A452Z722 (Zinc_ribbon_15 domain-containing protein); A0A452ZE67 (Uncharacterized protein); A0A452ZVJ3 (Uncharacterized protein); A0A453A7P4 (Uncharacterized protein); A0A453AEY7 (Uncharacterized protein); A0A453BMH0 (Uncharacterized protein); A0A453CI28 (PG_binding_1 domain-containing protein); A0A453DJI2 (Uncharacterized protein); A0A453E2J0 (Uncharacterized protein); A0A453EV41 (TLC domain-containing protein); A0A453FQP6 (Uncharacterized protein); A0A453FY80 (DYW_deaminase domain-containing protein); A0A453GXQ9 (F-box domain-containing protein); A0A453II28 (Uncharacterized protein); A0A453IPW6 (Uncharacterized protein); A0A453IV34 (Uncharacterized protein); A0A453IVE2 (Uncharacterized protein); A0A453IVR1 (Uncharacterized protein); A0A453KBA1 (F-box domain-containing protein); A0A453KJU1 (Uncharacterized protein); A0A453L413 (Uncharacterized protein); A0A453LH90 (HVA22-like protein); A0A453LJD3 (Uncharacterized protein); A0A453LQ20 (Uncharacterized protein); A0A453LXG8 (DYW_deaminase domain-containing protein); A0A453MGJ4 (Uncharacterized protein); A0A453PFR9 (Phytocyanin domain-containing protein); A0A453PJY3 (Uncharacterized protein); A0A453QA60 (Uncharacterized protein); A0A453QIE1 (DYW_deaminase domain-containing protein); A0A453R6F8 (Uncharacterized protein); A0A453R9S9 (MACPF domain-containing protein); A0A453RQJ8 (Uncharacterized protein); A0A453RR61 (Uncharacterized protein); A0A453SKW7 (Uncharacterized protein); A0A453SVV3 (TLC domain-containing protein); A0A453SW05 (TLC domain-containing protein) -> Mixed, incl. TLC domain-containing protein At5g14285-like, and Kelch
A0A452Y867 (TLC domain-containing protein); A0A452YA75 (F-box domain-containing protein); A0A452ZE67 (Uncharacterized protein); A0A453A7P4 (Uncharacterized protein); A0A453AEY7 (Uncharacterized protein); A0A453BMH0 (Uncharacterized protein); A0A453CI28 (PG_binding_1 domain-containing protein); A0A453DJI2 (Uncharacterized protein); A0A453E2J0 (Uncharacterized protein); A0A453EV41 (TLC domain-containing protein); A0A453GXQ9 (F-box domain-containing protein); A0A453II28 (Uncharacterized protein); A0A453IV34 (Uncharacterized protein); A0A453IVE2 (Uncharacterized protein); A0A453IVR1 (Uncharacterized protein); A0A453KJU1 (Uncharacterized protein); A0A453L413 (Uncharacterized protein); A0A453LH90 (HVA22-like protein); A0A453LQ20 (Uncharacterized protein); A0A453MGJ4 (Uncharacterized protein); A0A453PJY3 (Uncharacterized protein); A0A453QA60 (Uncharacterized protein); A0A453R6F8 (Uncharacterized protein); A0A453R9S9 (MACPF domain-containing protein); A0A453SKW7 (Uncharacterized protein); A0A453SVV3 (TLC domain-containing protein); A0A453SW05 (TLC domain-containing protein) -> Mixed, incl. TLC domain-containing protein At5g14285-like, and Kelch
A0A452Y867 (TLC domain-containing protein); A0A453BMH0 (Uncharacterized protein); A0A453CI28 (PG_binding_1 domain-containing protein); A0A453DJI2 (Uncharacterized protein); A0A453E2J0 (Uncharacterized protein); A0A453EV41 (TLC domain-containing protein); A0A453II28 (Uncharacterized protein); A0A453IVE2 (Uncharacterized protein); A0A453KJU1 (Uncharacterized protein); A0A453L413 (Uncharacterized protein); A0A453LQ20 (Uncharacterized protein); A0A453MGJ4 (Uncharacterized protein); A0A453PJY3 (Uncharacterized protein); A0A453QA60 (Uncharacterized protein); A0A453SKW7 (Uncharacterized protein); A0A453SVV3 (TLC domain-containing protein); A0A453SW05 (TLC domain-containing protein) -> Mixed, incl. TLC domain-containing protein At5g14285-like, and Negative regulation of auxin mediated signaling pathway
A0A452Y867 (TLC domain-containing protein); A0A453DJI2 (Uncharacterized protein); A0A453EV41 (TLC domain-containing protein); A0A453II28 (Uncharacterized protein); A0A453IVE2 (Uncharacterized protein); A0A453L413 (Uncharacterized protein); A0A453LQ20 (Uncharacterized protein); A0A453MGJ4 (Uncharacterized protein); A0A453PJY3 (Uncharacterized protein); A0A453QA60 (Uncharacterized protein); A0A453SKW7 (Uncharacterized protein); A0A453SVV3 (TLC domain-containing protein) -> Mixed, incl. TLC domain-containing protein At5g14285-like, and QUIRKY-like, third C2 domain
A0A452Y867 (TLC domain-containing protein); A0A453DJI2 (Uncharacterized protein); A0A453II28 (Uncharacterized protein); A0A453IVE2 (Uncharacterized protein); A0A453QA60 (Uncharacterized protein) -> Mixed, incl. TLC domain-containing protein At5g14285-like, and Kelch motif
A0A452YA75 (F-box domain-containing protein); A0A453AEY7 (Uncharacterized protein); A0A453GXQ9 (F-box domain-containing protein); A0A453LH90 (HVA22-like protein); A0A453R6F8 (Uncharacterized protein) -> Kelch repeat F-box protein SAGL1-like, and Endoplasmic reticulum tubular network organization
A0A452Z1L3 (Uncharacterized protein); A0A452Z722 (Zinc_ribbon_15 domain-containing protein); A0A452ZVJ3 (Uncharacterized protein); A0A453FQP6 (Uncharacterized protein); A0A453IPW6 (Uncharacterized protein); A0A453KBA1 (F-box domain-containing protein); A0A453LJD3 (Uncharacterized protein); A0A453LXG8 (DYW_deaminase domain-containing protein); A0A453PFR9 (Phytocyanin domain-containing protein); A0A453RQJ8 (Uncharacterized protein); A0A453RR61 (Uncharacterized protein) -> Mostly uncharacterized, incl. Kelch repeat F-box protein SAGL1-like, and BTB/POZ domain
A0A452XD52 (Uncharacterized protein); A0A452XMA4 (NAD(P)-bd_dom domain-containing protein); A0A452YS34 (Complex1_30kDa domain-containing protein); A0A453A5I3 (Uncharacterized protein); A0A453DW92 (Uncharacterized protein); A0A453I0W4 (NAD(P)H-quinone oxidoreductase subunit I, chloroplastic); A0A453J1Z7 (WRKY domain-containing protein); A0A453JF65 (Oxidored_q6 domain-containing protein); A0A453P279 (Uncharacterized protein); A0A453PMF9 (Uncharacterized protein); A0A453PSC3 (Proton_antipo_M domain-containing protein); A0A453RQT0 (Acyl carrier protein) -> Mostly uncharacterized, incl. Sanguinarine reductase SARED1-like, and Acyl carrier protein, chloroplastic
A0A453FQP6 (Uncharacterized protein); A0A453IPW6 (Uncharacterized protein); A0A453PFR9 (Phytocyanin domain-containing protein); A0A453RQJ8 (Uncharacterized protein); A0A453RR61 (Uncharacterized protein) -> BTB/POZ domain, and Small auxin-up RNA
A0A452Z1L3 (Uncharacterized protein); A0A452Z722 (Zinc_ribbon_15 domain-containing protein); A0A452ZVJ3 (Uncharacterized protein); A0A453KBA1 (F-box domain-containing protein); A0A453LJD3 (Uncharacterized protein) -> Mixed, incl. Kelch repeat F-box protein SAGL1-like, and Small auxin-up RNA
A0A452XFI6 (PPR_long domain-containing protein); A0A453CW03 (BHLH domain-containing protein); A0A453E1D8 (DUF1664 domain-containing protein); A0A453L898 (SBP-type domain-containing protein); A0A453NSI3 (BHLH domain-containing protein); A0A453P2H2 (Uncharacterized protein); A0A453SGR9 (Uncharacterized protein); A0A453SV07 (C3H1-type domain-containing protein) -> Mixed, incl. Domain of unknown function DUF1664, and Transcription factor bHLH92/bHLH041-like
A0A452XLG6 (Uncharacterized protein); A0A453CZ59 (DTW domain-containing protein); A0A453KB99 (DTW domain-containing protein); A0A453NAN6 (DTW domain-containing protein); A0A453S8P3 (DTW domain-containing protein) -> DTW domain-containing protein DTWD2/TAPT
A0A452XD52 (Uncharacterized protein); A0A452YS34 (Complex1_30kDa domain-containing protein); A0A453I0W4 (NAD(P)H-quinone oxidoreductase subunit I, chloroplastic); A0A453JF65 (Oxidored_q6 domain-containing protein); A0A453P279 (Uncharacterized protein) -> Mixed, incl. Plastoquinone, and NADH-ubiquinone oxidoreductase, 20 Kd subunit
A0A452XAX0 (DUF1618 domain-containing protein); A0A452XRA0 (Bidirectional sugar transporter SWEET); A0A453AHZ9 (Germin-like protein); A0A453BWB8 (Uncharacterized protein); A0A453DMM8 (Germin-like protein); A0A453EB24 (Protein kinase domain-containing protein); A0A453JU70 (DUF1618 domain-containing protein); A0A453K1C5 (Uncharacterized protein); A0A453L303 (SHSP domain-containing protein); A0A453L7R9 (Auxin efflux carrier component); A0A453LNR6 (Uncharacterized protein); A0A453Q0J9 (Uncharacterized protein); A0A453QYK3 (Uncharacterized protein) -> Mixed, incl. Positive regulation of cell size, and Cotyledon development
A0A452XAX0 (DUF1618 domain-containing protein); A0A453AHZ9 (Germin-like protein); A0A453JU70 (DUF1618 domain-containing protein); A0A453K1C5 (Uncharacterized protein); A0A453L303 (SHSP domain-containing protein); A0A453L7R9 (Auxin efflux carrier component) -> Positive regulation of cell size, and Heat shock protein 21-like
A0A452YDQ9 (DUF862 domain-containing protein); A0A452YPD2 (DUF862 domain-containing protein); A0A452ZGI9 (DUF1995 domain-containing protein); A0A453AP05 (Uncharacterized protein); A0A453CQ15 (DUF862 domain-containing protein); A0A453D9N1 (RRM domain-containing protein); A0A453D9V4 (Uncharacterized protein); A0A453DXX3 (Uncharacterized protein); A0A453EJV9 (Uncharacterized protein); A0A453IQY1 (DUF862 domain-containing protein); A0A453J4J1 (Uncharacterized protein); A0A453JBB7 (DUF862 domain-containing protein); A0A453N1B2 (NAM-associated domain-containing protein); A0A453N3C0 (Uncharacterized protein); A0A453P7E9 (DUF862 domain-containing protein); A0A453P7I6 (Uncharacterized protein); A0A453PU52 (DUF676 domain-containing protein); A0A453Q172 (DUF862 domain-containing protein); A0A453QC32 (DUF862 domain-containing protein); A0A453QSU1 (Uncharacterized protein); A0A453RZ95 (DUF676 domain-containing protein) -> Mixed, incl. PPPDE peptidase domain, and Domain of unknown function DUF676, lipase-like
A0A452YDQ9 (DUF862 domain-containing protein); A0A453CQ15 (DUF862 domain-containing protein); A0A453D9V4 (Uncharacterized protein); A0A453DXX3 (Uncharacterized protein); A0A453EJV9 (Uncharacterized protein); A0A453IQY1 (DUF862 domain-containing protein); A0A453N1B2 (NAM-associated domain-containing protein); A0A453N3C0 (Uncharacterized protein); A0A453P7E9 (DUF862 domain-containing protein); A0A453Q172 (DUF862 domain-containing protein) -> PPPDE peptidase domain, and Nuclease inhibitor activity
A0A452YDQ9 (DUF862 domain-containing protein); A0A453EJV9 (Uncharacterized protein); A0A453IQY1 (DUF862 domain-containing protein); A0A453N3C0 (Uncharacterized protein); A0A453Q172 (DUF862 domain-containing protein) -> PPPDE peptidase domain, and Nuclease inhibitor activity
A0A452YPD2 (DUF862 domain-containing protein); A0A452ZGI9 (DUF1995 domain-containing protein); A0A453AP05 (Uncharacterized protein); A0A453D9N1 (RRM domain-containing protein); A0A453J4J1 (Uncharacterized protein); A0A453JBB7 (DUF862 domain-containing protein); A0A453P7I6 (Uncharacterized protein); A0A453PU52 (DUF676 domain-containing protein); A0A453QC32 (DUF862 domain-containing protein); A0A453RZ95 (DUF676 domain-containing protein) -> Domain of unknown function DUF676, lipase-like, and PPPDE peptidase domain
A0A453AP05 (Uncharacterized protein); A0A453D9N1 (RRM domain-containing protein); A0A453J4J1 (Uncharacterized protein); A0A453JBB7 (DUF862 domain-containing protein); A0A453QC32 (DUF862 domain-containing protein) -> Mixed, incl. PPPDE peptidase domain
A0A452XD40 (Uncharacterized protein); A0A452XE54 (Uncharacterized protein); A0A452XE87 (CYTB_CTER domain-containing protein); A0A452YKK6 (Oxidored_q6 domain-containing protein); A0A453B7N9 (Cytochrome c oxidase subunit 3); A0A453H373 (Proton_antipo_M domain-containing protein); A0A453HTE1 (Uncharacterized protein); A0A453JU76 (Cytochrome c oxidase subunit 1); A0A453NKT7 (Complex1_30kDa domain-containing protein); A0A453RI77 (COX2_CUA domain-containing protein); A0A453RVB8 (Complex1_49kDa domain-containing protein) -> Mostly uncharacterized, incl. Cytochrome c oxidase subunit III domain, and Cytochrome C oxidase subunit II, periplasmic domain
A0A452XE54 (Uncharacterized protein); A0A452YKK6 (Oxidored_q6 domain-containing protein); A0A453HTE1 (Uncharacterized protein); A0A453NKT7 (Complex1_30kDa domain-containing protein); A0A453RVB8 (Complex1_49kDa domain-containing protein) -> Mixed, incl. NADH-ubiquinone oxidoreductase, 20 Kd subunit, and Respiratory-chain NADH dehydrogenase, 49 Kd subunit
A0A452XDM9 (Pept_C1 domain-containing protein); A0A452XJZ6 (Pept_C1 domain-containing protein); A0A452XK15 (Pept_C1 domain-containing protein); A0A452Y0P6 (SERPIN domain-containing protein); A0A452ZHI8 (Uncharacterized protein); A0A452ZQE4 (Uncharacterized protein); A0A452ZUF3 (Uncharacterized protein); A0A453A4Z0 (Pept_C1 domain-containing protein); A0A453A599 (Pept_C1 domain-containing protein); A0A453AE85 (Pept_C1 domain-containing protein); A0A453AE92 (Pept_C1 domain-containing protein); A0A453AKL4 (SERPIN domain-containing protein); A0A453ANL4 (SERPIN domain-containing protein); A0A453B027 (Pept_C1 domain-containing protein); A0A453B7Y2 (Uncharacterized protein); A0A453BRY9 (Uncharacterized protein); A0A453CFA4 (SERPIN domain-containing protein); A0A453D439 (Pept_C1 domain-containing protein); A0A453D6D2 (SERPIN domain-containing protein); A0A453D862 (Uncharacterized protein); A0A453D8F1 (GRANULINS domain-containing protein); A0A453DCI1 (Pept_C1 domain-containing protein); A0A453DD36 (Uncharacterized protein); A0A453DDF7 (Uncharacterized protein); A0A453DDG9 (Uncharacterized protein); A0A453DIZ0 (Uncharacterized protein); A0A453DJV1 (SERPIN domain-containing protein); A0A453E3V5 (Uncharacterized protein); A0A453GS43 (SERPIN domain-containing protein); A0A453GSV3 (Pept_C1 domain-containing protein); A0A453HBH6 (Pept_C1 domain-containing protein); A0A453HE91 (SERPIN domain-containing protein); A0A453HP13 (Uncharacterized protein); A0A453J1A8 (SERPIN domain-containing protein); A0A453J932 (Pept_C1 domain-containing protein); A0A453J9C3 (Pept_C1 domain-containing protein); A0A453JTA9 (Inhibitor_I29 domain-containing protein); A0A453JTC9 (Pept_C1 domain-containing protein); A0A453KBB4 (Uncharacterized protein); A0A453KCV0 (Uncharacterized protein); A0A453KDG0 (Uncharacterized protein); A0A453LCN2 (SERPIN domain-containing protein); A0A453LG08 (Uncharacterized protein); A0A453M515 (SERPIN domain-containing protein); A0A453MSB7 (Uncharacterized protein); A0A453MUG3 (Uncharacterized protein); A0A453MV73 (Pept_C1 domain-containing protein); A0A453MVT2 (SERPIN domain-containing protein); A0A453ND82 (SERPIN domain-containing protein); A0A453NJ66 (Inhibitor_I29 domain-containing protein); A0A453PU60 (Uncharacterized protein); A0A453QIM4 (Pept_C1 domain-containing protein); A0A453QPF2 (SERPIN domain-containing protein); A0A453QQ92 (SERPIN domain-containing protein); A0A453RNS4 (Uncharacterized protein); A0A453T0L2 (Inhibitor_I29 domain-containing protein) -> Peptidase C1A, and Serpin family
A0A452XDM9 (Pept_C1 domain-containing protein); A0A452XJZ6 (Pept_C1 domain-containing protein); A0A452XK15 (Pept_C1 domain-containing protein); A0A452Y0P6 (SERPIN domain-containing protein); A0A452ZHI8 (Uncharacterized protein); A0A452ZQE4 (Uncharacterized protein); A0A452ZUF3 (Uncharacterized protein); A0A453A4Z0 (Pept_C1 domain-containing protein); A0A453A599 (Pept_C1 domain-containing protein); A0A453AE85 (Pept_C1 domain-containing protein); A0A453AE92 (Pept_C1 domain-containing protein); A0A453AKL4 (SERPIN domain-containing protein); A0A453ANL4 (SERPIN domain-containing protein); A0A453B027 (Pept_C1 domain-containing protein); A0A453B7Y2 (Uncharacterized protein); A0A453BRY9 (Uncharacterized protein); A0A453CFA4 (SERPIN domain-containing protein); A0A453D439 (Pept_C1 domain-containing protein); A0A453D6D2 (SERPIN domain-containing protein); A0A453D862 (Uncharacterized protein); A0A453D8F1 (GRANULINS domain-containing protein); A0A453DCI1 (Pept_C1 domain-containing protein); A0A453DD36 (Uncharacterized protein); A0A453DDF7 (Uncharacterized protein); A0A453DDG9 (Uncharacterized protein); A0A453DIZ0 (Uncharacterized protein); A0A453DJV1 (SERPIN domain-containing protein); A0A453E3V5 (Uncharacterized protein); A0A453GS43 (SERPIN domain-containing protein); A0A453HBH6 (Pept_C1 domain-containing protein); A0A453HE91 (SERPIN domain-containing protein); A0A453HP13 (Uncharacterized protein); A0A453J1A8 (SERPIN domain-containing protein); A0A453J932 (Pept_C1 domain-containing protein); A0A453J9C3 (Pept_C1 domain-containing protein); A0A453JTA9 (Inhibitor_I29 domain-containing protein); A0A453JTC9 (Pept_C1 domain-containing protein); A0A453KBB4 (Uncharacterized protein); A0A453KCV0 (Uncharacterized protein); A0A453KDG0 (Uncharacterized protein); A0A453LCN2 (SERPIN domain-containing protein); A0A453LG08 (Uncharacterized protein); A0A453MUG3 (Uncharacterized protein); A0A453MVT2 (SERPIN domain-containing protein); A0A453ND82 (SERPIN domain-containing protein); A0A453NJ66 (Inhibitor_I29 domain-containing protein); A0A453PU60 (Uncharacterized protein); A0A453QIM4 (Pept_C1 domain-containing protein); A0A453QQ92 (SERPIN domain-containing protein); A0A453RNS4 (Uncharacterized protein); A0A453T0L2 (Inhibitor_I29 domain-containing protein) -> Peptidase C1A, and Serpin family
